Pathway: Fructose and mannose metabolism - Bacteroides pectinophilus
KEGG pathway bpen00051
Organism: Bacteroides pectinophilus (Prokaryotes > Bacteria > Clostridia > unclassified Eubacteriales)
The steps and any description are KEGG's general ones. This genome's genes are matched to them by orthology.
Class: Metabolism > Carbohydrate metabolism

[GDP-D-Rha biosynthesis, GDP-Man => GDP-D-Rha (module M01018, complete in this genome)]
Step 1: GDP-mannose => GDP-4-dehydro-6-deoxy-D-mannose. GDP-mannose <=> GDP-4-dehydro-6-deoxy-D-mannose + H2O (R00888, EC 4.2.1.47). Catalysed by GDPmannose 4,6-dehydratase: gmd (NQ488_00270).
Step 2: GDP-4-dehydro-6-deoxy-D-mannose <=> GDP-6-deoxy-D-mannose. GDP-6-deoxy-D-mannose + NAD+ <=> GDP-4-dehydro-6-deoxy-D-mannose + NADH + H+ (R03397, EC 1.1.1.281). Catalysed by GDP-4-dehydro-6-deoxy-D-mannose reductase: NQ488_00275. Alternatively: GDP-6-deoxy-D-mannose + NADP+ <=> GDP-4-dehydro-6-deoxy-D-mannose + NADPH + H+ (R03399, EC 1.1.1.281). Catalysed by GDP-4-dehydro-6-deoxy-D-mannose reductase: NQ488_00275.

[Further reactions]
D-Mannose 1-phosphate => GDP-mannose. GTP + D-Mannose 1-phosphate <=> Diphosphate + GDP-mannose (R00885, EC 2.7.7.13). Catalysed by mannose-1-phosphate guanylyltransferase: NQ488_00265.
GDP-4-dehydro-6-deoxy-D-mannose => GDP-L-fucose. GDP-L-fucose + NADP+ <=> GDP-4-dehydro-6-deoxy-D-mannose + NADPH + H+ (R05692, EC 1.1.1.271). Catalysed by GDP-L-fucose synthase: NQ488_00770.
D-Fructose 6-phosphate => D-Fructose 1,6-bisphosphate. ATP + D-Fructose 6-phosphate <=> ADP + D-Fructose 1,6-bisphosphate (R00756, EC 2.7.1.11). Catalysed by 6-phosphofructokinase 1: pfkA (NQ488_03290); ATP-dependent phosphofructokinase / diphosphate-dependent phosphofructokinase: NQ488_13665, NQ488_13710.
D-Fructose 6-phosphate <=> D-Fructose 1,6-bisphosphate. Diphosphate + D-Fructose 6-phosphate <=> Orthophosphate + D-Fructose 1,6-bisphosphate (R00764, EC 2.7.1.90). Catalysed by ATP-dependent phosphofructokinase / diphosphate-dependent phosphofructokinase: NQ488_13665, NQ488_13710.
D-Fructose 1,6-bisphosphate <=> D-Glyceraldehyde 3-phosphate. D-Fructose 1,6-bisphosphate <=> Glycerone phosphate + D-Glyceraldehyde 3-phosphate (R01068, EC 4.1.2.13). Catalysed by fructose-bisphosphate aldolase, class II: fba (NQ488_13435).
D-Glyceraldehyde 3-phosphate <=> Glycerone phosphate (R01015, EC 5.3.1.1). Catalysed by triosephosphate isomerase (TIM): tpiA (NQ488_08170).
D-Fructose 1-phosphate <=> Glycerone phosphate + D-Glyceraldehyde (R02568, EC 4.1.2.13). Catalysed by fructose-bisphosphate aldolase, class II: fba.
D-Fructose 1-phosphate => D-Fructose 1,6-bisphosphate. ATP + D-Fructose 1-phosphate <=> ADP + D-Fructose 1,6-bisphosphate (R13203, EC 2.7.1.56). Catalysed by 1-phosphofructokinase: pfkB (NQ488_09225).
D-Fructose => D-Fructose 1-phosphate. Protein N(pi)-phospho-L-histidine + D-Fructose <=> Protein histidine + D-Fructose 1-phosphate (R03232, EC 2.7.1.202). Catalysed by fructose PTS system EIIBC or EIIC component: NQ488_09220.
D-Sorbitol <=> D-Fructose. D-Sorbitol + NAD+ <=> D-Fructose + NADH + H+ (R00875, EC 1.1.1.14). Catalysed by L-iditol 2-dehydrogenase: NQ488_09010.
D-Allose 6-phosphate <=> D-Allulose 6-phosphate (R09030, EC 5.3.1.6). Catalysed by ribose 5-phosphate isomerase B: rpiB (NQ488_13085).

[Modules complete in this genome]
GDP-L-Fuc biosynthesis, GDP-Man => GDP-L-Fuc (M01016)
GDP-D-Rha biosynthesis, GDP-Man => GDP-D-Rha (M01018)
